Organism: Muricoccus pecuniae. Proteins placed by automatic annotation (unreviewed entries).

Sub-pathway: 7,8-dihydroneopterin triphosphate from GTP
Step 1 of 1: GTP cyclohydrolase I (EC 3.5.4.16). Genes: folE (FHS87_000718, A0A840YFM5)
  GTP + H2O = 7,8-dihydroneopterin 3'-triphosphate + formate + H(+) [RHEA:17473]

Pathway: 7,8-dihydroneopterin triphosphate biosynthesis (cofactor biosynthesis) in Muricoccus pecuniae.
